ubiquinol-8 biosynthesis (prokaryotic) in Pylaiella littoralis
Subsystem of 16bestgem Pylaiella littoralis, a genome-scale metabolic model of Pylaiella littoralis. It holds 4 reactions and 5 genes.

reaction | equation | compartment | EC | gene rule | PMID
2-octaprenyl-6-hydroxyphenyl methylase | S-adenosyl-L-methionine + 3-(all-trans-octaprenyl)benzene-1,2-diol -> H+ + 2-methoxy-6-(all-trans-octaprenyl)phenol + S-adenosyl-L-homocysteine | cytosol | - | P_littoralis_Contig539_38_1 | -
2-Octaprenyl-6-methoxy-benzoquinol methylase | S-adenosyl-L-methionine + 2-methoxy-6-all trans-octaprenyl-1,4-benzoquinol -> H+ + S-adenosyl-L-homocysteine + 6-methoxy-3-methyl-2-all-trans-octaprenyl-1,4-benzoquinol | cytosol | - | P_littoralis_Contig411_61_1 | -
Hydroxybenzoate octaprenyltransferase | all-trans-octaprenyl diphosphate + 4-Hydroxybenzoate -> 4-hydroxy-3-octaprenylbenzoate + diphosphate | cytosol | - | (P_littoralis_Contig340_30_1) or (P_littoralis_Contig32_202_1) or (P_littoralis_Contig32_200_2) | -
3-Dimethylubiquinonol 3-methyltransferase | S-adenosyl-L-methionine + 3-demethylubiquinol-8 -> H+ + ubiquinol-8 + S-adenosyl-L-homocysteine | cytosol | - | P_littoralis_Contig539_38_1 | -